L-arginine degradation via ADI pathway in Amycolatopsis pretoriensis

Class: Amino-acid degradation. Proteins placed by automatic annotation (unreviewed entries).

Sub-pathway: carbamoyl phosphate from L-arginine
Step 1 of 2: arginine deiminase (EC 3.5.3.6). Genes: arcA (SAMN05421837_105183, A0A1H5QYT8)
  L-arginine + H2O = L-citrulline + NH4(+) [RHEA:19597]
